Lipid IV(A) biosynthesis in Desulforhopalus singaporensis

Class: Glycolipid biosynthesis. Proteins placed by automatic annotation (unreviewed entries).

Sub-pathway: lipid IV(A) from (3R)-3-hydroxytetradecanoyl-[acyl-carrier-protein] and UDP-N-acetyl-alpha-D-glucosamine
Step 1 of 6: acyl-[acyl-carrier-protein]--UDP-N-acetylglucosamine O-acyltransferase (EC 2.3.1.129). Genes: lpxA (SAMN05660330_00139, A0A1H0J3V0)
  a (3R)-hydroxyacyl-[ACP] + UDP-N-acetyl-alpha-D-glucosamine = a UDP-3-O-[(3R)-3-hydroxyacyl]-N-acetyl-alpha-D-glucosamine + holo-[ACP] [RHEA:67812]
Step 2 of 6: UDP-3-O-acyl-N-acetylglucosamine deacetylase (EC 3.5.1.108). Genes: lpxC (SAMN05660330_01685, A0A1H0PIK0)
  a UDP-3-O-[(3R)-3-hydroxyacyl]-N-acetyl-alpha-D-glucosamine + H2O = a UDP-3-O-[(3R)-3-hydroxyacyl]-alpha-D-glucosamine + acetate [RHEA:67816]
Step 6 of 6: tetraacyldisaccharide 4'-kinase (EC 2.7.1.130). Genes: lpxK (SAMN05660330_01686, A0A1H0PJM4)
  a lipid A disaccharide + ATP = a lipid IVA + ADP + H(+) [RHEA:67840]
